Phosphatidylcholine biosynthesis in Strigops habroptila

Class: Phospholipid metabolism. Proteins placed by automatic annotation (unreviewed entries).

Sub-pathway: phosphatidylcholine from phosphocholine
Step 1 of 2: choline-phosphate cytidylyltransferase (EC 2.7.7.15). Genes: PCYT1A (A0A672UFS4), PCYT1B (A0A672V133)
  phosphocholine + CTP + H(+) = CDP-choline + diphosphate [RHEA:18997]

Not placed at a step:
Member: phosphatidylethanolamine N-methyltransferase (EC 2.1.1.17); phosphatidyl-N-methylethanolamine N-methyltransferase (EC 2.1.1.71). Genes: PEMT (A0A672U921)
  a 1,2-diacyl-sn-glycero-3-phosphoethanolamine + S-adenosyl-L-methionine = a 1,2-diacyl-sn-glycero-3-phospho-N-methylethanolamine + S-adenosyl-L-homocysteine + H(+) [RHEA:11164]
  a 1,2-diacyl-sn-glycero-3-phospho-N,N-dimethylethanolamine + S-adenosyl-L-methionine = a 1,2-diacyl-sn-glycero-3-phosphocholine + S-adenosyl-L-homocysteine + H(+) [RHEA:32739]
  a 1,2-diacyl-sn-glycero-3-phospho-N-methylethanolamine + S-adenosyl-L-methionine = a 1,2-diacyl-sn-glycero-3-phospho-N,N-dimethylethanolamine + S-adenosyl-L-homocysteine + H(+) [RHEA:32735]
  1,2-di-(9Z,12Z-octadecadienoyl)-sn-glycero-3-phospho-N-methylethanolamine + S-adenosyl-L-methionine = 1,2-di-(9Z,12Z-octadecadienoyl)-sn-glycero-3-phospho-N,N-dimethylethanolamine + S-adenosyl-L-homocysteine + H(+) [RHEA:70743]
  1,2-di-(9Z,12Z-octadecadienoyl)-sn-glycero-3-phosphoethanolamine + S-adenosyl-L-methionine = 1,2-di-(9Z,12Z-octadecadienoyl)-sn-glycero-3-phospho-N-methylethanolamine + S-adenosyl-L-homocysteine + H(+) [RHEA:70739]
  1-hexadecanoyl-2-(4Z,7Z,10Z,13Z,16Z,19Z-docosahexaenoyl)-sn-glycero-3-phospho-N-methylethanolamine + S-adenosyl-L-methionine = 1-hexadecanoyl-2-(4Z,7Z,10Z,13Z,16Z,19Z-docosahexaenoyl)-sn-glycero-3-phospho-N,N-dimethylethanolamine + S-adenosyl-L-homocysteine + H(+) [RHEA:70767]
  1,2-di-(9Z,12Z,15Z-octadecatrienoyl)-sn-glycero-3-phospho-N,N-dimethylethanolamine + S-adenosyl-L-methionine = 1,2-di-(9Z,12Z,15Z-octadecatrienoyl)-sn-glycero-3-phosphocholine + S-adenosyl-L-homocysteine + H(+) [RHEA:70759]
  1-hexadecanoyl-2-(4Z,7Z,10Z,13Z,16Z,19Z-docosahexaenoyl)-sn-glycero-3-phosphoethanolamine + S-adenosyl-L-methionine = 1-hexadecanoyl-2-(4Z,7Z,10Z,13Z,16Z,19Z-docosahexaenoyl)-sn-glycero-3-phospho-N-methylethanolamine + S-adenosyl-L-homocysteine + H(+) [RHEA:70763]
  1,2-di-(9Z,12Z,15Z-octadecatrienoyl)-sn-glycero-3-phospho-N-methylethanolamine + S-adenosyl-L-methionine = 1,2-di-(9Z,12Z,15Z-octadecatrienoyl)-sn-glycero-3-phospho-N,N-dimethylethanolamine + S-adenosyl-L-homocysteine + H(+) [RHEA:70755]
  1,2-di-(9Z-octadecenoyl)-sn-glycero-3-phospho-N,N-dimethylethanolamine + S-adenosyl-L-methionine = 1,2-di-(9Z-octadecenoyl)-sn-glycero-3-phosphocholine + S-adenosyl-L-homocysteine + H(+) [RHEA:70623]
  1,2-di-(9Z,12Z,15Z-octadecatrienoyl)-sn-glycero-3-phosphoethanolamine + S-adenosyl-L-methionine = 1,2-di-(9Z,12Z,15Z-octadecatrienoyl)-sn-glycero-3-phospho-N-methylethanolamine + S-adenosyl-L-homocysteine + H(+) [RHEA:70751]
  1,2-di-(9Z-octadecenoyl)-sn-glycero-3-phospho-N-methylethanolamine + S-adenosyl-L-methionine = 1,2-di-(9Z-octadecenoyl)-sn-glycero-3-phospho-N,N-dimethylethanolamine + S-adenosyl-L-homocysteine + H(+) [RHEA:46112]
  1,2-di-(9Z-octadecenoyl)-sn-glycero-3-phosphoethanolamine + S-adenosyl-L-methionine = 1,2-di-(9Z-octadecenoyl)-sn-glycero-3-phospho-N-methylethanolamine + S-adenosyl-L-homocysteine + H(+) [RHEA:70619]
  1-hexadecanoyl-2-(4Z,7Z,10Z,13Z,16Z,19Z-docosahexaenoyl)-sn-glycero-3-phospho-N,N-dimethylethanolamine + S-adenosyl-L-methionine = 1-hexadecanoyl-2-(4Z,7Z,10Z,13Z,16Z,19Z-docosahexaenoyl)-sn-glycero-3-phosphocholine + S-adenosyl-L-homocysteine + H(+) [RHEA:70771]
  1,2-di-(9Z,12Z-octadecadienoyl)-sn-glycero-3-phospho-N,N-dimethylethanolamine + S-adenosyl-L-methionine = 1,2-di-(9Z,12Z-octadecadienoyl)-sn-glycero-3-phosphocholine + S-adenosyl-L-homocysteine + H(+) [RHEA:70747]
